Target: Chmp6
Organism: Mus musculus (translated from human by orthology)
Identifier: P0C0A3
Protein name: Charged multivesicular body protein 6

Regulation collected from pathway and interaction resources:
- Ar (Androgen receptor) regulates transcription of Chmp6 [HTRIdb; PMID 20610535]
- Binding partners, no direction known: Chmp4b [HINT, HPRD, Lit-BM-17; PMID 14505570, 15511219, 16730941, 33961781]; Snf8 [HINT, HPRD, Lit-BM-17, Wang; PMID 14505570, 16371348, 33961781]; Vps25 [HINT, HPRD, HuRI, IntAct, Lit-BM-17; PMID 14505570, 15511219, 16371348, 16730941, 16856878, 16973552, 19686684, 33961781, 32296183]; Vps36 [HINT, HPRD; PMID 14505570, 33961781]